Target: Rps10
Organism: Mus musculus (translated from human by orthology)
Evidence: text mining, prediction, high-throughput screens or automatic expansion of pathway diagrams; not curated as such by hand
Identifier: P63325
Protein name: Small ribosomal subunit protein eS10

Text-mined or predicted regulation:
Csnk2a2 (Casein kinase II subunit alpha') acts on Rps10 [NetworKIN; PMID 17570479]
Myc (Myc proto-oncogene protein) induces transcription of Rps10 [GEREDB; PMID 16770008]
Transcription factors without a cited paper, each regulates transcription of Rps10: Atf2, Smad5 [ReMap, DoRothEA confidence D]; Cebpa, Ctcf, E2f4, Egr1, Ets1, Fos, Hnf4a, Mitf, Tfap2c [PAZAR, DoRothEA confidence D]; Gata2, Tal1 [ENCODE-distal]; Myb [RegNetwork, TRED, DoRothEA confidence D]; Tbp [IntAct, DoRothEA confidence D]
Phosphorylation at Ser146 by Csnk2a2 [KEA; PMID 17570479]